Organism: Brassica napus
Source: MapMan bin assignment (PLAZA 5.0)

Genes assigned to this bin (4):
C06p31450, A07p28080, A07p42690, C06p51280

MapMan bin: Carbohydrate metabolism > fermentation > acetic acid biosynthesis > alcohol dehydrogenase (ADH)
Identifier: 3.11.1.2
Parent bin: Carbohydrate metabolism > fermentation > acetic acid biosynthesis
